CDP-diacylglycerol biosynthesis in Actibacterium lipolyticum

Class: Phospholipid metabolism. Proteins placed by automatic annotation (unreviewed entries).

Sub-pathway: CDP-diacylglycerol from sn-glycerol 3-phosphate
Step 3 of 3: phosphatidate cytidylyltransferase (EC 2.7.7.41). Genes: cdsA (COL8621_01570, A0A238JXS3)
  a 1,2-diacyl-sn-glycero-3-phosphate + CTP + H(+) = a CDP-1,2-diacyl-sn-glycerol + diphosphate [RHEA:16229]
